Cellular respiration > oxidative phosphorylation > cytochrome c oxidase complex > accessory assembly components > metallochaperone component HCC/SCO1
Micromonas commoda, MapMan bin assignment (PLAZA 5.0)

Identifier: 2.4.5.2.9
Parent bin: Cellular respiration > oxidative phosphorylation > cytochrome c oxidase complex > accessory assembly components

Genes assigned to this bin (1):
- MCO04G408
